One subsystem of EMBL GEMs Streptomyces catenulae NRRL B 2342, a genome-scale metabolic model of Streptomyces catenulae NRRL B 2342: 5 reactions and 3 genes.
The model file names no subsystems; reactions are grouped by the subsystem or pathway that their identifiers have in BiGG, VMH, KEGG or MetaCyc, so a group may be only a fragment of its pathway.

1. 4 hydroxybenzoate NADPHoxygen oxidoreductase  3 hydroxylating, EC 1.14.13.33
   4-Hydroxybenzoate + H+ + NADPH + O2 -> H2O + NADP+ + 3,4-Dihydroxybenzoate  (cytosol)
   Genes: WP_030281162.1

2. Protocatechuate 3 4 dioxygenase, EC 1.13.11.3
   O2 + 3,4-Dihydroxybenzoate -> 2 H+ + Cis,cis-Butadiene-1,2,4-tricarboxylate  (cytosol)

3. MUCCY kt, EC 5.5.1.2
   H+ + Cis,cis-Butadiene-1,2,4-tricarboxylate -> 4-Carboxymuconolactone  (cytosol)

4. 3-oxoadipate enol-lactone hydrolase, EC 3.1.1.24
   H2O + 5-Oxo-4,5-dihydrofuran-2-acetate -> H+ + 3-Oxoadipate  (cytosol)
   Genes: WP_030280310.1 or WP_030287660.1

5. 3-oxoadipate CoA-transferase, EC 2.8.3.6
   Succinyl-CoA + 3-Oxoadipate -> 3-Oxoadipyl-CoA + Succinate  (cytosol)

Genes: WP_030281162.1, WP_030280310.1, WP_030287660.1

Subsystem: Aromatic Compounds Degradation, B Ketoadipate pathway